Transport, plasma membrane (Alcohols and acids) in Aspergillus oryzae
Subsystem of pAo (panAsp-GEM), a genome-scale metabolic model of Aspergillus oryzae. It holds 15 reactions.

1. Ethanol plasma membrane transport
   ethanol [extracellular] ⇌ ethanol [cytoplasm]

2. Methanol plasma membrane transport
   methanol [extracellular] ⇌ methanol [cytoplasm]

3. Acetate plasma membrane transport
   acetate [extracellular] ⇌ acetate [cytoplasm]

4. Formate plasma membrane transport
   formate [extracellular] ⇌ formate [cytoplasm]

5. L-Lactate plasma membrane transport
   (S)-lactate [extracellular] ⇌ (S)-lactate [cytoplasm]

6. Lactate plasma membrane transport
   (R)-lactate [extracellular] ⇌ (R)-lactate [cytoplasm]

7. Pyruvate plasma membrane transport
   pyruvate [extracellular] ⇌ pyruvate [cytoplasm]

8. Succinate plasma membrane transport
   succinate [extracellular] ⇌ succinate [cytoplasm]

9. Malate plasma membrane transport
   (S)-malate [extracellular] ⇌ (S)-malate [cytoplasm]

10. 2-oxoglutarate plasma membrane transport
   2-oxoglutarate [extracellular] ⇌ 2-oxoglutarate [cytoplasm]

11. Citrate plasma membrane transport
   citrate [extracellular] ⇌ citrate [cytoplasm]

12. Fumarate plasma membrane transport
   fumarate [extracellular] ⇌ fumarate [cytoplasm]

13. Isocitrate plasma membrane transport
   isocitrate [extracellular] ⇌ isocitrate [cytoplasm]

14. Oxalate plasma membrane transport
   oxalate [extracellular] ⇌ oxalate [cytoplasm]

15. Oxaloacetate plasma membrane transport
   oxaloacetate [extracellular] ⇌ oxaloacetate [cytoplasm]